Exopolysaccharide biosynthesis - Candidatus Arthromitus sp. SFB-rat-Yit
KEGG pathway asb00543
Organism: Candidatus Arthromitus sp. SFB-rat-Yit (Prokaryotes > Bacteria > Clostridia > Neoarthromitus)
Genes are placed on KEGG's reference pathway by orthology. The organism may not use every step.
Class: Metabolism > Glycan biosynthesis and metabolism

Extracellular polysaccharides or exopolysaccharides (EPS) are diverse macromolecules synthesized by microorganisms and secreted into the surrounding environment. Major parts of biofilms for bacterial communities are formed by exopolysaccharides, such as colonic acid, alginate, Psl polysaccharide, poly-N-acetyl-glucosamine and vibrio polysaccharide. Other examples of EPSs include amylovoran and stewartan in plant-pathogenic bacteria, as well as industrially used xanthan.

[Genes]
  algI (RATSFB_0026): alginate O-acetylation protein [K19294]
  RATSFB_0198: putative acyltransferase 3 [K13663; EC 2.3.1.-]
  wecA (RATSFB_1106): undecaprenyl-phosphate N-acetylglucosaminyl 1-phosphatetransferase [K02851; EC 2.7.8.33, 2.7.8.35]
